# Pyrimidine metabolism - Halioglobus maricola
KEGG pathway halc00240
Organism: Halioglobus maricola (Prokaryotes > Bacteria > other Gammaproteobacteria > Halioglobus)
Projected from a reference pathway through KEGG orthologs, so not all of it need apply to this organism.
Class: Metabolism > Nucleotide metabolism

[Pyrimidine ribonucleotide biosynthesis, UMP => UDP/UTP,CDP/CTP (module M00052, complete in this genome)]
1. UMP <=> UDP. ATP + UMP <=> ADP + UDP (R00158, EC 2.7.4.22). Catalysed by uridylate kinase: EY643_14065.
2. UDP <=> UTP. ATP + UDP <=> ADP + UTP (R00156, EC 2.7.4.6). Catalysed by nucleoside-diphosphate kinase: EY643_05160.
3. UTP => CTP. ATP + UTP + Ammonia <=> ADP + Orthophosphate + CTP (R00571, EC 6.3.4.2). Catalysed by CTP synthase: EY643_07575. Alternatively: ATP + UTP + L-Glutamine + H2O <=> ADP + Orthophosphate + CTP + L-Glutamate (R00573, EC 6.3.4.2). Catalysed by CTP synthase: EY643_07575.
4. CTP <=> CDP. ATP + CDP <=> ADP + CTP (R00570, EC 2.7.4.6). Catalysed by nucleoside-diphosphate kinase: EY643_05160.

[Deoxyribonucleotide biosynthesis, ADP/GDP/CDP/UDP => dATP/dGTP/dCTP/dUTP (module M00053, complete in this genome)]
1. ADP => dADP. dADP + Thioredoxin disulfide + H2O <=> Thioredoxin + ADP (R02017, EC 1.17.4.1). Catalysed by ribonucleoside-diphosphate reductase alpha chain: EY643_15480, EY643_17135; ribonucleoside-diphosphate reductase beta chain: EY643_15485.
2. dADP => dATP. ATP + dADP <=> ADP + dATP (R01137, EC 2.7.4.6). Catalysed by nucleoside-diphosphate kinase: EY643_05160.
3. New starting compound: GDP => dGDP. dGDP + Thioredoxin disulfide + H2O <=> GDP + Thioredoxin (R02019, EC 1.17.4.1). Catalysed by ribonucleoside-diphosphate reductase alpha chain: EY643_15480, EY643_17135; ribonucleoside-diphosphate reductase beta chain: EY643_15485.
4. dGDP => dGTP. ATP + dGDP <=> ADP + dGTP (R01857, EC 2.7.4.6). Catalysed by nucleoside-diphosphate kinase: EY643_05160.
5. New starting compound: CDP => dCDP. dCDP + Thioredoxin disulfide + H2O <=> Thioredoxin + CDP (R02024, EC 1.17.4.1). Catalysed by ribonucleoside-diphosphate reductase alpha chain: EY643_15480, EY643_17135; ribonucleoside-diphosphate reductase beta chain: EY643_15485.
6. dCDP <=> dCTP. ATP + dCDP <=> ADP + dCTP (R02326, EC 2.7.4.6). Catalysed by nucleoside-diphosphate kinase: EY643_05160.
7. New starting compound: UDP => dUDP. dUDP + Thioredoxin disulfide + H2O <=> Thioredoxin + UDP (R02018, EC 1.17.4.1). Catalysed by ribonucleoside-diphosphate reductase alpha chain: EY643_15480, EY643_17135; ribonucleoside-diphosphate reductase beta chain: EY643_15485.
8. dUDP <=> dUTP. ATP + dUDP <=> ADP + dUTP (R02331, EC 2.7.4.6). Catalysed by nucleoside-diphosphate kinase: EY643_05160.

[De novo pyrimidine biosynthesis, glutamine (+ PRPP) => UMP (module M00051, partly present)]
1. L-Glutamine => Carbamoyl phosphate. 2 ATP + L-Glutamine + HCO3- + H2O <=> 2 ADP + Orthophosphate + L-Glutamate + Carbamoyl phosphate (R00575, EC 6.3.5.5). Catalysed by carbamoyl-phosphate synthase large subunit: carB (EY643_03460); carbamoyl-phosphate synthase small subunit: carA (EY643_03455).
2. Carbamoyl phosphate => N-Carbamoyl-L-aspartate. Carbamoyl phosphate + L-Aspartate <=> Orthophosphate + N-Carbamoyl-L-aspartate (R01397, EC 2.1.3.2). Catalysed by aspartate carbamoyltransferase catalytic subunit: EY643_03735.
3. N-Carbamoyl-L-aspartate <=> (S)-Dihydroorotate. (S)-Dihydroorotate + H2O <=> N-Carbamoyl-L-aspartate (R01993, EC 3.5.2.3). Catalysed by dihydroorotase: EY643_16260.
4. (S)-Dihydroorotate <=> Orotate. (S)-Dihydroorotate + Fumarate <=> Orotate + Succinate (R01867, EC 1.3.98.1). Catalysed by dihydroorotate dehydrogenase (fumarate): EY643_09390. Alternatively: (S)-Dihydroorotate + NAD+ <=> Orotate + H+ + NADH (R01869, EC 1.3.1.14). Catalysed by dihydroorotate dehydrogenase electron transfer subunit: EY643_17235.
5. Orotate + 5-Phospho-alpha-D-ribose 1-diphosphate <=> Orotidine 5'-phosphate. Orotidine 5'-phosphate + Diphosphate <=> Orotate + 5-Phospho-alpha-D-ribose 1-diphosphate (R01870, EC 2.4.2.10). Catalysed by orotate phosphoribosyltransferase: EY643_19210.
6. Orotidine 5'-phosphate => UMP. Orotidine 5'-phosphate <=> UMP + CO2 (R00965, EC 4.1.1.23). Catalysed by orotidine-5'-phosphate decarboxylase: EY643_06545.

[Pyrimidine deoxyribonucleotide biosynthesis, UDP => dTTP (module M00938, partly present)]
1. UDP => dUDP. Reaction R02018 (EY643_15480, EY643_17135, EY643_15485), as in step 7 of module M00053.
2. dUDP <=> dUTP. Reaction R02331 (EY643_05160), as in step 8 of module M00053.
3. dUTP => dUMP. Reaction R02100. No gene is listed for this step.
4. dUMP => dTMP. dUMP + 5,10-Methylenetetrahydrofolate <=> Dihydrofolate + dTMP (R02101, EC 2.1.1.45). Catalysed by thymidylate synthase: EY643_18440.
5. dTMP => dTDP. ATP + dTMP <=> ADP + dTDP (R02094, EC 2.7.4.9). Catalysed by dTMP kinase: EY643_09510.
6. dTDP <=> dTTP. ATP + dTDP <=> ADP + dTTP (R02093, EC 2.7.4.6). Catalysed by nucleoside-diphosphate kinase: EY643_05160.

[Further reactions]
* UMP => Uridine. UMP + H2O <=> Uridine + Orthophosphate (R00963, EC 3.1.3.5). Catalysed by 5'-nucleotidase: EY643_10265.
* dUMP => dUDP. ATP + dUMP <=> ADP + dUDP (R02098, EC 2.7.4.9). Catalysed by dTMP kinase: EY643_09510.
* dUMP => Deoxyuridine. dUMP + H2O <=> Deoxyuridine + Orthophosphate (R02102, EC 3.1.3.5). Catalysed by 5'-nucleotidase: EY643_10265.
* dTMP => Thymidine. dTMP + H2O <=> Thymidine + Orthophosphate (R01569, EC 3.1.3.5). Catalysed by 5'-nucleotidase: EY643_10265.
* dTTP => dTMP. dTTP + H2O <=> dTMP + Diphosphate (R11323, EC 3.6.1.9, 3.6.1.-). Catalysed by nucleoside triphosphate diphosphatase: EY643_13045; nucleoside triphosphate pyrophosphatase: EY643_04380.
* UTP => UMP. UTP + H2O <=> UMP + Diphosphate (R00662, EC 3.6.1.9, 3.6.1.-). Catalysed by nucleoside triphosphate diphosphatase: EY643_13045; nucleoside triphosphate pyrophosphatase: EY643_04380.
* CTP => CMP. CTP + H2O <=> CMP + Diphosphate (R00515, EC 3.6.1.9, 3.6.1.-). Catalysed by nucleoside triphosphate diphosphatase: EY643_13045; nucleoside triphosphate pyrophosphatase: EY643_04380.
* CMP => Cytidine. CMP + H2O <=> Cytidine + Orthophosphate (R00511, EC 3.1.3.5). Catalysed by 5'-nucleotidase: EY643_10265.
* CMP <=> CDP. ATP + CMP <=> ADP + CDP (R00512, EC 2.7.4.25). Catalysed by CMP/dCMP kinase: EY643_06520.
* dCMP => Deoxycytidine. dCMP + H2O <=> Deoxycytidine + Orthophosphate (R01664, EC 3.1.3.5). Catalysed by 5'-nucleotidase: EY643_10265.
* dCMP <=> dCDP. ATP + dCMP <=> ADP + dCDP (R01665, EC 2.7.4.25). Catalysed by CMP/dCMP kinase: EY643_06520.
* 2'-Deoxy-5-hydroxymethylcytidine-5'-diphosphate => 2'-Deoxy-5-hydroxymethylcytidine-5'-triphosphate. 2'-Deoxy-5-hydroxymethylcytidine-5'-diphosphate + ATP <=> 2'-Deoxy-5-hydroxymethylcytidine-5'-triphosphate + ADP (R00139, EC 2.7.4.6). Catalysed by nucleoside-diphosphate kinase: EY643_05160.
* dCTP => dUTP. dCTP + H2O <=> dUTP + Ammonia (R02325, EC 3.5.4.13). Catalysed by dCTP deaminase: EY643_04005.

[Modules complete in this genome]
* Pyrimidine ribonucleotide biosynthesis, UMP => UDP/UTP,CDP/CTP (M00052)
* Deoxyribonucleotide biosynthesis, ADP/GDP/CDP/UDP => dATP/dGTP/dCTP/dUTP (M00053)
